Organism: Drosophila melanogaster

Function
Receptor for tachykinin-like peptides.

Enzyme or complex: Gastrin/cholecystokinin type B receptor (Tachykinin-like peptides receptor 86C, TkR86C, UniProt Q9VGX8)